# Phytohormone action > gibberellin > transport

Organism: Tarenaya hassleriana
Source: MapMan bin assignment (PLAZA 5.0)

Phytohormone action > gibberellin > transport > multi-functional transporter (NPF3.1) (2):
- THA.LOC104821942
- THA.LOC104808244

Identifier: 11.6.4
Parent bin: Phytohormone action > gibberellin
Child terms with annotated genes: Phytohormone action > gibberellin > transport > multi-functional transporter (NPF3.1) (2)
